A KEGG organism pathway
Organism: Prionailurus bengalensis (leopard cat) (Eukaryotes > Animals > Mammals > Carnivora)
Projected from a reference pathway through KEGG orthologs, so not all of it need apply to this organism.

## Interactions and regulation (reference wiring, genes placed by orthology)
FABP2 binds Fatty acid.
FABP1 binds Fatty acid.

## Genes
ACAT1 (122482918): acetyl-CoA acetyltransferase, mitochondrial [K00626; EC 2.3.1.9]
ACAT2 (122490147): acetyl-CoA acetyltransferase, cytosolic [K00626; EC 2.3.1.9]
PLA2G1B (122470300): phospholipase A2 [K01047; EC 3.1.1.4]
PLA2G3 (122470967): group 3 secretory phospholipase A2 [K01047; EC 3.1.1.4]
122471641: group 10 secretory phospholipase A2-like [K01047; EC 3.1.1.4]
122479555: group IIE secretory phospholipase A2 [K01047; EC 3.1.1.4]
PLA2G5 (122480028): phospholipase A2 group V isoform X1 [K01047; EC 3.1.1.4]
PLA2G2D (122480029): group IID secretory phospholipase A2 [K01047; EC 3.1.1.4]
PLA2G2F (122480030): group IIF secretory phospholipase A2 isoform X1 [K01047; EC 3.1.1.4]
PLA2G2C (122480031): putative inactive group IIC secretory phospholipase A2 [K01047; EC 3.1.1.4]
PLA2G12B (122492878): group XIIB secretory phospholipase A2-like protein isoform X1 [K01047; EC 3.1.1.4]
PLPP3 (122480558): phospholipid phosphatase 3 isoform X1 [K01080; EC 3.1.3.4, 3.1.3.113, 3.1.3.114, 3.1.3.115]
PLPP2 (122486596): phospholipid phosphatase 2 isoform X1 [K01080; EC 3.1.3.4, 3.1.3.113, 3.1.3.114, 3.1.3.115]
PLPP1 (122488962): phospholipid phosphatase 1 isoform X1 [K01080; EC 3.1.3.4, 3.1.3.113, 3.1.3.114, 3.1.3.115]
ABCA1 (122474526): ATP-binding cassette, subfamily A (ABC1), member 1 [K05641]
ABCG5 (122496780): ATP-binding cassette, subfamily G (WHITE), member 5 (sterolin 1) [K05683]
ABCG8 (122496781): ATP-binding cassette, subfamily G (WHITE), member 8 (sterolin 2) [K05684]
CD36 (122487819): platelet glycoprotein 4 [K06259]
SLC27A4 (122474830): solute carrier family 27 (fatty acid transporter), member 1/4 [K08745; EC 6.2.1.-]
SLC27A1 (122487068): solute carrier family 27 (fatty acid transporter), member 1/4 [K08745; EC 6.2.1.-]
FABP1 (122497148): fatty acid-binding protein 1, liver [K08750]
FABP2 (122469068): fatty acid-binding protein 2, intestinal [K08751]
APOA1 (122482999): apolipoprotein A-I [K08757]
APOA4 (122482996): apolipoprotein A-IV [K08760]
DGAT1 (122495929): diacylglycerol O-acyltransferase 1 isoform X1 [K11155; EC 2.3.1.20, 2.3.1.75, 2.3.1.76]
DGAT2 (122483320): diacylglycerol O-acyltransferase 2 [K11160; EC 2.3.1.20, 2.3.1.75]
CEL (122474950): bile salt-activated lipase isoform X1 [K12298; EC 3.1.1.3, 3.1.1.13]
AGPAT2 (122475070): 1-acyl-sn-glycerol-3-phosphate acyltransferase beta isoform X1 [K13509; EC 2.3.1.51]
AGPAT1 (122478244): 1-acyl-sn-glycerol-3-phosphate acyltransferase alpha isoform X1 [K13509; EC 2.3.1.51]
SCARB1 (122470134): scavenger receptor class B member 1 isoform X1 [K13885]
PNLIP (122493286): pancreatic triacylglycerol lipase [K14073; EC 3.1.1.3]
PNLIPRP1 (122493284): inactive pancreatic lipase-related protein 1 [K14074; EC 3.1.1.3]
122493287: pancreatic lipase-related protein 2-like [K14075; EC 3.1.1.3]
LIPF (122493442): gastric triacylglycerol lipase isoform X1 [K14452; EC 3.1.1.3]
GOT2 (122494285): aspartate aminotransferase, mitochondrial [K14455; EC 2.6.1.1]
MOGAT3 (122471318): 2-acylglycerol O-acyltransferase 3 [K14456; EC 2.3.1.20, 2.3.1.22]
MOGAT2 (122483321): 2-acylglycerol O-acyltransferase 2 [K14457; EC 2.3.1.22]
CLPS (122490340): colipase [K14460]
NPC1L1 (122487631): Niemann-Pick C1-like protein 1 [K14461]
APOB (122497410): apolipoprotein B-100 [K14462]
MTTP (122478227): microsomal triglyceride transfer protein large subunit [K14463]

This pathway is Fat digestion and absorption - Prionailurus bengalensis (leopard cat).
KEGG pathway pbg04975
Class: Organismal Systems > Digestive system
